One subsystem of EMBL GEMs Chthoniobacter flavus Ellin428, a genome-scale metabolic model of Chthoniobacter flavus Ellin428: 11 reactions and 9 genes.
The model file names no subsystems; reactions are grouped by the subsystem or pathway that their identifiers have in BiGG, VMH, KEGG or MetaCyc, so a group may be only a fragment of its pathway.

1. Murein D,D-carboxypeptidase (murein5p3p) (periplasm), EC 3.4.16.4
   H2O + Two linked disacharide pentapeptide and tripeptide murein units (uncrosslinked, middle of chain) → D-Alanine + Two linked disacharide tetrapeptide and tripeptide murein units (uncrosslinked, middle of chain)  (periplasm)
   Genes: WP_006979922.1 or WP_006980660.1

2. Murein polymerizing transglycosylase
   2 Undecaprenyl-diphospho-N-acetylmuramoyl-(N-acetylglucosamine)-L-ala-D-glu-meso-2,6-diaminopimeloyl-D-ala-D-ala [cytosol] → 2 H+ [cytosol] + 2 Undecaprenyl diphosphate [cytosol] + Two linked disacharide pentapeptide murein units (uncrosslinked, middle of chain) [periplasm]
   Genes: WP_006977615.1 or WP_006978324.1 or WP_006980657.1 or WP_083805229.1 or (WP_006977384.1 and WP_006981352.1) or (WP_006980657.1 and WP_006981352.1) or (WP_006981352.1 and WP_083805229.1)

3. Murein crosslinking transpeptidase 1A:(A2pm->D-ala) (periplasm)
   Two linked disacharide pentapeptide murein units (uncrosslinked, middle of chain) → D-Alanine + Two disacharide linked murein units, pentapeptide crosslinked tetrapeptide (A2pm->D-ala) (middle of chain)  (periplasm)
   Genes: WP_006977615.1 or WP_006980657.1 or WP_006981256.1

4. Murein D,D-carboxypeptidase (murein5px4p) (periplasm), EC 3.4.16.4
   H2O + Two disacharide linked murein units, pentapeptide crosslinked tetrapeptide (A2pm->D-ala) (middle of chain) → D-Alanine + Two disacharide linked murein units, tetrapeptide corsslinked tetrapeptide (A2pm->D-ala) (middle of chain)  (periplasm)
   Genes: WP_006979922.1 or WP_006980660.1

5. Murein crosslinking transpeptidase 1B:(A2pm->A2pm) (periplasm)
   Two linked disacharide pentapeptide murein units (uncrosslinked, middle of chain) → D-Alanyl-D-alanine + Two disacharide linked murein units, pentapeptide corsslinked tripeptide (A2pm->A2pm) (middle of chain)  (periplasm)
   Genes: WP_006977615.1 or WP_006980657.1 or WP_006981256.1

6. Murein L,D-carboxypeptidase (murein5px3p) (periplasm), EC 3.4.17.13
   H2O + Two disacharide linked murein units, pentapeptide corsslinked tripeptide (A2pm->A2pm) (middle of chain) → D-Alanyl-D-alanine + Two disacharide linked murein units, tripeptide crosslinked tripeptide (A2pm->A2pm) (middle of chain)  (periplasm)

7. Murein D,D-carboxypeptidase (murein5p5p) (periplasm), EC 3.4.16.4
   H2O + Two linked disacharide pentapeptide murein units (uncrosslinked, middle of chain) → D-Alanine + Two linked disacharide pentapeptide and tetrapeptide murein units (uncrosslinked, middle of chain)  (periplasm)
   Genes: WP_006979922.1 or WP_006980660.1

8. Murein D,D-carboxypeptidase (murein5p4p) (periplasm), EC 3.4.16.4
   H2O + Two linked disacharide pentapeptide and tetrapeptide murein units (uncrosslinked, middle of chain) → D-Alanine + Two linked disacharide tetrapeptide murein units (uncrosslinked, middle of chain)  (periplasm)
   Genes: WP_006979922.1 or WP_006980660.1

9. Murein polymerizing transglycosylase 2 (three linked units)
   Undecaprenyl-diphospho-N-acetylmuramoyl-(N-acetylglucosamine)-L-ala-D-glu-meso-2,6-diaminopimeloyl-D-ala-D-ala [cytosol] + Two linked disacharide pentapeptide murein units (uncrosslinked, middle of chain) [periplasm] → H+ [cytosol] + Undecaprenyl diphosphate [cytosol] + Three linked disacharide pentapeptide murein units (uncrosslinked, middle of chain) [periplasm]
   Genes: WP_006977615.1 or WP_006980657.1 or WP_083805229.1 or (WP_006977384.1 and WP_006981352.1) or (WP_006980657.1 and WP_006981352.1) or (WP_006981352.1 and WP_083805229.1)

10. Murein crosslinking transpeptidase 1A:(A2pm->D-ala) (periplasm)
   Three linked disacharide pentapeptide murein units (uncrosslinked, middle of chain) → 2 D-Alanine + Three disacharide linked murein units (pentapeptide crosslinked tetrapeptide (A2pm->D-ala) tetrapeptide corsslinked tetrapeptide (A2pm->D-ala)) (middle of chain)  (periplasm)
   Genes: WP_006977615.1 or WP_006980657.1 or WP_006981256.1

11. Murein D,D-carboxypeptidase (murein5px4px4p) (periplasm), EC 3.4.16.4
   H2O + Three disacharide linked murein units (pentapeptide crosslinked tetrapeptide (A2pm->D-ala) tetrapeptide corsslinked tetrapeptide (A2pm->D-ala)) (middle of chain) → D-Alanine + Three disacharide linked murein units (tetrapeptide crosslinked tetrapeptide (A2pm->D-ala) & tetrapeptide corsslinked tetrapeptide (A2pm->D-ala)) (middle of chain)  (periplasm)
   Genes: WP_006979922.1 or WP_006980660.1

Genes: WP_006977615.1, WP_006980657.1, WP_006981256.1, WP_006979922.1, WP_006980660.1, WP_006978324.1, WP_083805229.1, WP_006977384.1, WP_006981352.1

Subsystem: Murein Biosynthesis